Organism: Diaphorina citri. Proteins placed by automatic annotation (unreviewed entries).

Member: 3-demethoxyubiquinol 3-hydroxylase (EC 1.14.99.60). Genes: LOC103510079 (A0A1S3D2H4), LOC103522043 (A0A1S3DNL0)
  a 5-methoxy-2-methyl-3-(all-trans-polyprenyl)benzene-1,4-diol + AH2 + O2 = a 3-demethylubiquinol + A + H2O [RHEA:50908]
Member: 4-hydroxy-3-methoxy-5-polyprenylbenzoate decarboxylase (EC 4.1.1.130). Genes: LOC103513611 (A0A3Q0J254)
  a 4-hydroxy-3-methoxy-5-(all-trans-polyprenyl)benzoate + H(+) = a 2-methoxy-6-(all-trans-polyprenyl)phenol + CO2 [RHEA:81179]
Other members. Genes: LOC103509636 (A0A3Q0IU04)

Pathway: ubiquinone biosynthesis (cofactor biosynthesis) in Diaphorina citri.
